One subsystem of AGORA2 Salmonella enterica subsp enterica serovar Typhimurium str TN061786, a genome-scale metabolic model of Salmonella enterica subsp enterica serovar Typhimurium str TN061786, version 2.01: 3 reactions and 4 genes.

1. 2,6-dihydroxypseudooxynicotine hydrolase
   2,6-Dihydroxypseudooxynicotine + H2O <=> 2,6-Dihydroxypyridine + 4-Methylaminobutyrate + H+  (cytosol)
   Genes: WP_001098914.1 or AX02_RS14825

2. 2,3-Dimethylmalate pyruvate-lyase
   2,3-Dimethylmalate <=> Propionate + Pyruvate  (cytosol)
   Genes: WP_000640013.1

3. Methylitaconate delta2-delta3-isomerase
   Methylitaconate <=> 2,3-Dimethylmaleate  (cytosol)
   Genes: WP_044815436.1

Subsystem: Nicotine degradation